# Nucleotide metabolism > purines > ribonucleotide (RN) anabolism > phosphoribosyldiphosphate 5-amidotransferase

Organism: Medicago truncatula
Source: MapMan bin assignment (PLAZA 5.0)

Genes assigned to this bin (2):
- Medtr4g072110
- Medtr3g117590

Identifier: 6.1.1.1
Parent bin: Nucleotide metabolism > purines > ribonucleotide (RN) anabolism
